AMP biosynthesis via de novo pathway in Thermosulfidibacter takaii ABI70S6

Class: Purine metabolism. Proteins placed by automatic annotation (unreviewed entries).

Sub-pathway: AMP from IMP
Step 1 of 2: adenylosuccinate synthase (EC 6.3.4.4). Genes: purA (TST_0841, A0A0S3QTH5)
  IMP + L-aspartate + GTP = N(6)-(1,2-dicarboxyethyl)-AMP + GDP + phosphate + 2 H(+) [RHEA:15753]
Step 2 of 2: adenylosuccinate lyase (EC 4.3.2.2). Genes: purB (TST_1347, A0A0S3QUX3)
  (2S)-2-[5-amino-1-(5-phospho-beta-D-ribosyl)imidazole-4-carboxamido]succinate = 5-amino-1-(5-phospho-beta-D-ribosyl)imidazole-4-carboxamide + fumarate [RHEA:23920]
  N(6)-(1,2-dicarboxyethyl)-AMP = fumarate + AMP [RHEA:16853]
